Organism: Mus musculus (translated from human by orthology)
Evidence: text mining, prediction, high-throughput screens or automatic expansion of pathway diagrams; not curated as such by hand

Text-mined or predicted regulation:
1. Phosphorylation at Ser284 by Gsk3b [KEA; PMID 17570479]

Target: Akap8l
Identifier: Q9R0L7
Protein name: A-kinase anchor protein 8-like